1-deoxy-D-xylulose 5-phosphate biosynthesis in Paraburkholderia solisilvae

Class: Metabolic intermediate biosynthesis. Proteins placed by automatic annotation (unreviewed entries).

Sub-pathway: 1-deoxy-D-xylulose 5-phosphate from D-glyceraldehyde 3-phosphate and pyruvate
Step 1 of 1: 1-deoxy-D-xylulose-5-phosphate synthase (EC 2.2.1.7). Genes: dxs (LMG29739_02638, A0A6J5DUC8)
  D-glyceraldehyde 3-phosphate + pyruvate + H(+) = 1-deoxy-D-xylulose 5-phosphate + CO2 [RHEA:12605]
